Protoporphyrin-IX biosynthesis in Lasius niger

Class: Porphyrin-containing compound metabolism. Proteins placed by automatic annotation (unreviewed entries).

Sub-pathway: 5-aminolevulinate from glycine
Step 1 of 1: 5-aminolevulinate synthase (EC 2.3.1.37). Genes: RF55_9428 (A0A0J7KK01), RF55_6418 (A0A0J7KT16)
  succinyl-CoA + glycine + H(+) = 5-aminolevulinate + CO2 + CoA [RHEA:12921]

Sub-pathway: coproporphyrinogen-III from 5-aminolevulinate
Step 1 of 4: porphobilinogen synthase (EC 4.2.1.24). Genes: RF55_12315 (A0A0J7KCR8), RF55_2234 (A0A0J7L3H2)
  2 5-aminolevulinate = porphobilinogen + 2 H2O + H(+) [RHEA:24064]
Step 3 of 4: uroporphyrinogen-III synthase (EC 4.2.1.75). Genes: RF55_19598 (A0A0J7JZV6)
  hydroxymethylbilane = uroporphyrinogen III + H2O [RHEA:18965]

Sub-pathway: protoporphyrinogen-IX from coproporphyrinogen-III (AdoMet route)
Step 1 of 1: coproporphyrinogen dehydrogenase (EC 1.3.98.3). Genes: RF55_16471 (A0A0J7K4P6)
  coproporphyrinogen III + 2 S-adenosyl-L-methionine = protoporphyrinogen IX + 2 5'-deoxyadenosine + 2 L-methionine + 2 CO2 [RHEA:15425]

Sub-pathway: protoporphyrin-IX from protoporphyrinogen-IX
Step 1 of 1: protoporphyrinogen oxidase (EC 1.3.3.4). Genes: RF55_2148 (A0A0J7L3P6)
  protoporphyrinogen IX + 3 O2 = protoporphyrin IX + 3 H2O2 [RHEA:25576]

Not placed at a step:
Other members. Genes: RF55_3011 (A0A0J7L2P3), RF55_495 (A0A0J7L9Z1)
